Transport in Actinokineospora terrae DSM 44260
Subsystem of EMBL GEMs Actinokineospora terrae DSM 44260, a genome-scale metabolic model of Actinokineospora terrae DSM 44260. It holds 78 reactions and 47 genes.
The model file names no subsystems; reactions are grouped by the subsystem or pathway that their identifiers have in BiGG, VMH, KEGG or MetaCyc, so a group may be only a fragment of its pathway.

1. 2  hydroxymethyl phenol transport inout via proton symport (2HXMPt6)
   H+ [extracellular space] + 2 Hydroxymethyl phenol [extracellular space] <-> H+ [cytosol] + 2 Hydroxymethyl phenol [cytosol]

2. 2 Phosphoglycolate transport inout via proton symport (2PGLYCt6)
   H+ [extracellular space] + 2-Phosphoglycolate [extracellular space] <-> 2-Phosphoglycolate [cytosol] + H+ [cytosol]

3. L arabinitol transport via passive diffusion (ABTt_1)
   L Arabinitol [extracellular space] <-> L Arabinitol [cytosol]

4. Acetoin transport via ABC system (ACTNabc)
   ATP [cytosol] + H2O [cytosol] + R Acetoin [extracellular space] -> ADP [cytosol] + H+ [cytosol] + Phosphate [cytosol] + R Acetoin [cytosol]

5. ACYSBMNt
   Acetyl-cystine-bimane [cytosol] <-> Acetyl-cystine-bimane [extracellular space]

6. Adenosine transport in via proton symport (ADNt2)
   Adenosine [extracellular space] + H+ [extracellular space] -> Adenosine [cytosol] + H+ [cytosol]

7. L-arabinose transport via ABC system (ARBabc), EC 3.6.3.17
   ATP [cytosol] + H2O [cytosol] + L-Arabinose [extracellular space] -> ADP [cytosol] + L-Arabinose [cytosol] + H+ [cytosol] + Phosphate [cytosol]
   Genes: WP_092774312.1

8. Arbutin transport via PEPPyr PTS (ARBTpts)
   Phosphoenolpyruvate [cytosol] + Arbutin [extracellular space] -> Arbutin 6-phosphate [cytosol] + Pyruvate [cytosol]

9. BMNt
   Bimane [cytosol] <-> Bimane [extracellular space]

10. Butanesulfonate transport via ABC system (BUTSabc)
   ATP [cytosol] + H2O [cytosol] + Butanesulfonate [extracellular space] -> ADP [cytosol] + H+ [cytosol] + Phosphate [cytosol] + Butanesulfonate [cytosol]

11. Calcium transport inout via proton antiporter (CAt4)
   Calcium [cytosol] + H+ [extracellular space] <-> H+ [cytosol] + Calcium [extracellular space]
   Genes: WP_092781361.1

12. Choline transport via ABC system (CHLabc)
   ATP [cytosol] + H2O [cytosol] + Choline [extracellular space] -> ADP [cytosol] + Choline [cytosol] + H+ [cytosol] + Phosphate [cytosol]
   Genes: WP_092778203.1 and WP_092778205.1 and WP_092778207.1 and WP_092778209.1

13. Choline sulfate transport in via ABC system (CHOLSabc_1)
   ATP [cytosol] + H2O [cytosol] + Choline sulfate [extracellular space] -> ADP [cytosol] + H+ [cytosol] + Phosphate [cytosol] + Choline sulfate [cytosol]

14. Chloride transport via proton antiport (2:1) (periplasm) (CLt3r_2)
   H+ [cytosol] + 2 Chloride [extracellular space] <-> 2 Chloride [cytosol] + H+ [extracellular space]

15. Cobalt (Co+2) transport via diffusion (extracellular to cytoplasm) (COBALTt5)
   Co2+ [cytosol] <-> Co2+ [extracellular space]
   Genes: WP_092785387.1

16. L-carnitine transport via ABC system (CRNabc)
   ATP [cytosol] + H2O [cytosol] + L-Carnitine [extracellular space] -> ADP [cytosol] + L-Carnitine [cytosol] + H+ [cytosol] + Phosphate [cytosol]
   Genes: WP_092778203.1 and WP_092778205.1 and WP_092778207.1 and WP_092778209.1

17. Diacetyl transport out via proton antiport (DACTt3)
   H+ [extracellular space] + Diacetyl [cytosol] -> H+ [cytosol] + Diacetyl [extracellular space]

18. D-serine transport via proton symport (DSERt2)
   H+ [extracellular space] + D-Serine [extracellular space] <-> H+ [cytosol] + D-Serine [cytosol]

19. Ethanesulfonate transport via ABC system (ETHSabc)
   ATP [cytosol] + H2O [cytosol] + Ethanesulfonate [extracellular space] -> ADP [cytosol] + H+ [cytosol] + Phosphate [cytosol] + Ethanesulfonate [cytosol]

20. Iron (II) transport via ABC system (FE2abc)
   ATP [cytosol] + H2O [cytosol] + Fe2+ [extracellular space] -> ADP [cytosol] + Fe2+ [cytosol] + H+ [cytosol] + Phosphate [cytosol]
   Genes: WP_092774690.1 and WP_092780884.1

21. Iron (III) transport via ABC system (FE3abc), EC 3.6.3.30
   ATP [cytosol] + H2O [cytosol] + Fe3+ [extracellular space] -> ADP [cytosol] + Fe3+ [cytosol] + H+ [cytosol] + Phosphate [cytosol]
   Genes: WP_092774690.1 and WP_092780884.1

22. Ferric iron uptake, plasma membrane (FE3t)
   Fe3+ [extracellular space] -> Fe3+ [cytosol]
   Genes: WP_092786306.1 and WP_092786498.1 and WP_092786500.1

23. Folate transport via proton simport (FOLt)
   H+ [extracellular space] + Folate [extracellular space] <-> H+ [cytosol] + Folate [cytosol]

24. Fumarate reversible transport via symport (FUMt2r)
   Fumarate [extracellular space] + H+ [extracellular space] <-> Fumarate [cytosol] + H+ [cytosol]
   Genes: WP_092781116.1

25. Galactitol transport via PEP:Pyr PTS (GALTpts)
   Phosphoenolpyruvate [cytosol] + Galactitol [extracellular space] -> Galactitol 1-phosphate [cytosol] + Pyruvate [cytosol]

26. D-glucose transport via ABC system (GLCabc), EC 3.6.3.17
   ATP [cytosol] + H2O [cytosol] + D-Glucose [extracellular space] -> ADP [cytosol] + D-Glucose [cytosol] + H+ [cytosol] + Phosphate [cytosol]
   Genes: WP_092785407.1 and WP_092785409.1 and WP_092785593.1

27. D-glucuronate transport via proton symport, reversible (GLCURt2r)
   D-Glucuronate [extracellular space] + H+ [extracellular space] <-> D-Glucuronate [cytosol] + H+ [cytosol]

28. L-glutamine transport via ABC system (GLNabc), EC 3.6.3.21
   ATP [cytosol] + H2O [cytosol] + L-Glutamine [extracellular space] -> ADP [cytosol] + L-Glutamine [cytosol] + H+ [cytosol] + Phosphate [cytosol]
   Genes: WP_092775493.1 and WP_092775495.1 and WP_092775496.1 and WP_092781489.1

29. L-glutamate transport via ABC system (GLUabc), EC 3.6.3.21
   ATP [cytosol] + H2O [cytosol] + L-Glutamate [extracellular space] -> ADP [cytosol] + L-Glutamate [cytosol] + H+ [cytosol] + Phosphate [cytosol]
   Genes: WP_092782075.1 and WP_092784152.1

30. L glutamate transport via proton symport  reversible (GLUt2r)
   L-Glutamate [extracellular space] + H+ [extracellular space] <-> L-Glutamate [cytosol] + H+ [cytosol]
   Genes: WP_092778037.1

31. Na+/glutamate symport (GLUt4)
   L-Glutamate [extracellular space] + Sodium [extracellular space] -> L-Glutamate [cytosol] + Sodium [cytosol]
   Genes: WP_092778037.1

32. Glycine betaine transport via ABC system (GLYBabc)
   ATP [cytosol] + H2O [cytosol] + Glycine betaine [extracellular space] -> ADP [cytosol] + Glycine betaine [cytosol] + H+ [cytosol] + Phosphate [cytosol]
   Genes: WP_092778203.1 and WP_092778205.1 and WP_092778207.1 and WP_092778209.1

33. Glycine betaine transport via proton symport, reversible (GLYBt2r)
   Glycine betaine [extracellular space] + H+ [extracellular space] <-> Glycine betaine [cytosol] + H+ [cytosol]

34. Glycogen transport in (GLYCOGENt)
   Glycogen [extracellular space] -> Glycogen [cytosol]

35. Glycerol transport via uniport (facilitated diffusion) (GLYCt1)
   Glycerol [extracellular space] -> Glycerol [cytosol]
   Genes: WP_092778021.1

36. H2CO3TP
   Carbonic acid [extracellular space] <-> Carbonic acid [cytosol]

37. Hexanesulfonate transport via ABC system (HEXSabc)
   ATP [cytosol] + H2O [cytosol] + Hexanesulfonate [extracellular space] -> ADP [cytosol] + H+ [cytosol] + Phosphate [cytosol] + Hexanesulfonate [cytosol]

38. L histidine reversible transport via proton symport (HISt2r)
   H+ [extracellular space] + L-Histidine [extracellular space] <-> H+ [cytosol] + L-Histidine [cytosol]
   Genes: WP_092779577.1

39. Hydroquinone transport inout via proton symport (HQNt6)
   H+ [extracellular space] + Hydroquinone [extracellular space] <-> H+ [cytosol] + Hydroquinone [cytosol]

40. Indoleacetaldehyde transport  extracellular (ID3ACALDt)
   Indole 3 acetaldehyde [cytosol] <-> Indole 3 acetaldehyde [extracellular space]

41. Isethionate transport via ABC system (ISTNTabc)
   ATP [cytosol] + H2O [cytosol] + Isethionate [extracellular space] -> ADP [cytosol] + H+ [cytosol] + Phosphate [cytosol] + Isethionate [cytosol]

42. L-leucine transport in via sodium symport (LEUt4rpp)
   L-Leucine [periplasm] + Sodium [periplasm] <-> L-Leucine [cytosol] + Sodium [cytosol]

43. L LACt3 (L_LACt3)
   L-Lactate [cytosol] + H+ [extracellular space] -> H+ [cytosol] + L-Lactate [extracellular space]
   Genes: WP_092774861.1

44. L lysine transport out via proton antiport reversible (LYSt3r)
   L-Lysine [cytosol] + H+ [extracellular space] -> H+ [cytosol] + L-Lysine [extracellular space]
   Genes: WP_092774758.1

45. D malate transport in via proton symport (MAL_Dt2)
   H+ [extracellular space] + D-Malate [extracellular space] -> H+ [cytosol] + D-Malate [cytosol]

46. L malate reversible transport via proton symport (MALt2r)
   H+ [extracellular space] + L-Malate [extracellular space] <-> H+ [cytosol] + L-Malate [cytosol]
   Genes: WP_092781116.1

47. Maltose transport via ABC system (MALTabc), EC 3.6.3.19
   ATP [cytosol] + H2O [cytosol] + Maltose [extracellular space] -> ADP [cytosol] + H+ [cytosol] + Maltose [cytosol] + Phosphate [cytosol]
   Genes: WP_092785407.1 and WP_092785409.1 and WP_092785593.1

48. MALTHPabc
   ATP [cytosol] + H2O [cytosol] + Maltoheptaose [extracellular space] -> ADP [cytosol] + H+ [cytosol] + Maltoheptaose [cytosol] + Phosphate [cytosol]
   Genes: WP_092785407.1 and WP_092785409.1 and WP_092785593.1

49. Maltotriose transport via ABC system (MALTTRabc), EC 3.6.3
   ATP [cytosol] + H2O [cytosol] + Maltotriose [extracellular space] -> ADP [cytosol] + H+ [cytosol] + Maltotriose [cytosol] + Phosphate [cytosol]

50. MAN1P transport inout via proton symport (MAN1Pt6)
   H+ [extracellular space] + D-Mannose 1-phosphate [extracellular space] <-> H+ [cytosol] + D-Mannose 1-phosphate [cytosol]

51. MAN6P transport inout via proton symport (MAN6Pt6)
   H+ [extracellular space] + D-Mannose 6-phosphate [extracellular space] <-> H+ [cytosol] + D-Mannose 6-phosphate [cytosol]

52. Magnesium transport in/out via permease (no H+) (MGt5)
   Magnesium [extracellular space] -> Magnesium [cytosol]
   Genes: WP_092785387.1 or WP_092785597.1 or WP_092786364.1

53. Molybdate transport via ABC system (MOBDabc), EC 3.6.3.29
   ATP [cytosol] + H2O [cytosol] + Molybdate [extracellular space] -> ADP [cytosol] + H+ [cytosol] + Molybdate [cytosol] + Phosphate [cytosol]

54. Sodium proton antiporter (H:NA is 2) (NAt3_2)
   Sodium [cytosol] + 2 H+ [extracellular space] -> 2 H+ [cytosol] + Sodium [extracellular space]
   Genes: WP_092779200.1

55. O-antigen unit (O5) translocase (OAO5t3pp)
   H+ [periplasm] + Undecaprenyl diphosphate galactose-rhamnose-mannose-abequose-acetyl [cytosol] -> H+ [cytosol] + Undecaprenyl diphosphate galactose-rhamnose-mannose-abequose-acetyl [periplasm]

56. O-antigen unit (O5) translocase (OAO5t3ex)
   Undecaprenyl diphosphate galactose-rhamnose-mannose-abequose-acetyl [periplasm] -> Undecaprenyl diphosphate galactose-rhamnose-mannose-abequose-acetyl [extracellular space]

57. Pdima translocase (PDIMAT)
   Phthiocerol dimycocerosate A (Mtb) [cytosol] -> Phthiocerol dimycocerosate A (Mtb) [extracellular space]
   Genes: WP_092785236.1

58. Phosphate transport via ABC system (PIabc), EC 3.6.3.27
   ATP [cytosol] + H2O [cytosol] + Phosphate [extracellular space] -> ADP [cytosol] + H+ [cytosol] + 2 Phosphate [cytosol]
   Genes: WP_092781617.1 or WP_092783558.1

59. L-proline transport via ABC system (PROabc)
   ATP [cytosol] + H2O [cytosol] + L-Proline [extracellular space] -> ADP [cytosol] + H+ [cytosol] + Phosphate [cytosol] + L-Proline [cytosol]
   Genes: WP_092778203.1 and WP_092778205.1 and WP_092778207.1 and WP_092778209.1

60. D-ribose transport via ABC system (RIBabc), EC 3.6.3.17
   ATP [cytosol] + H2O [cytosol] + D-Ribose [extracellular space] -> ADP [cytosol] + H+ [cytosol] + Phosphate [cytosol] + D-Ribose [cytosol]
   Genes: WP_092785407.1 and WP_092785409.1 and WP_092785593.1

61. Spermidine transport in via proton symport (SPMDt2pp)
   H+ [periplasm] + Spermidine [periplasm] -> H+ [cytosol] + Spermidine [cytosol]

62. Sulfur diffusion (St)
   Sulfur [extracellular space] <-> Sulfur [cytosol]
   Genes: none (spontaneous)

63. Sulfoacetate transport via ABC system (SULAabc)
   ATP [cytosol] + H2O [cytosol] + Sulfoacetate [extracellular space] -> ADP [cytosol] + H+ [cytosol] + Phosphate [cytosol] + Sulfoacetate [cytosol]

64. Sulfate transport via ABC system (SULabc), EC 3.6.3.25
   ATP [cytosol] + H2O [cytosol] + Sulfate [extracellular space] -> ADP [cytosol] + H+ [cytosol] + Phosphate [cytosol] + Sulfate [cytosol]
   Genes: WP_092784276.1

65. Tartrate/succinate antiporter (TARTRt7)
   Succinate [cytosol] + L-tartrate [extracellular space] <-> L-tartrate [cytosol] + Succinate [extracellular space]

66. Taurine transport via ABC system (TAURabc), EC 3.6.3.36
   ATP [cytosol] + H2O [cytosol] + Taurine [extracellular space] -> ADP [cytosol] + H+ [cytosol] + Phosphate [cytosol] + Taurine [cytosol]
   Genes: WP_092780013.1 and WP_092785772.1 and WP_092785939.1

67. L threonine reversible transport via proton symport (THRt2r)
   H+ [extracellular space] + L-Threonine [extracellular space] <-> H+ [cytosol] + L-Threonine [cytosol]
   Genes: WP_092779380.1

68. Trehalose  transport via ABC system (TREabc)
   ATP [cytosol] + H2O [cytosol] + Trehalose [extracellular space] -> ADP [cytosol] + H+ [cytosol] + Phosphate [cytosol] + Trehalose [cytosol]
   Genes: WP_092785407.1 and WP_092785409.1 and WP_092785593.1

69. Thiosulfate transport via ABC system (TSULabc), EC 3.6.3.25
   ATP [cytosol] + H2O [cytosol] + Thiosulfate [extracellular space] -> ADP [cytosol] + H+ [cytosol] + Phosphate [cytosol] + Thiosulfate [cytosol]
   Genes: WP_092784276.1

70. Uracil transport in via proton symport (URAt2)
   H+ [extracellular space] + Uracil [extracellular space] -> H+ [cytosol] + Uracil [cytosol]
   Genes: WP_092778781.1

71. Citrate transport in via Zn complex (CITt15)
   Citrate [extracellular space] + H+ [extracellular space] + Zinc [extracellular space] -> Citrate [cytosol] + H+ [cytosol] + Zinc [cytosol]

72. Zinc transport out via antiport (ZN2t4)
   Zinc [cytosol] + H+ [extracellular space] + Potassium [extracellular space] -> H+ [cytosol] + Potassium [cytosol] + Zinc [extracellular space]
   Genes: WP_092775631.1

73. NAKtr
   Potassium [cytosol] + Sodium [extracellular space] -> Sodium [cytosol] + Potassium [extracellular space]
   Genes: WP_092774649.1

74. Potassium ABC transporter (Kabc), EC 3.6.3.12
   ATP [cytosol] + H2O [cytosol] + Potassium [extracellular space] -> ADP [cytosol] + H+ [cytosol] + Potassium [cytosol] + Phosphate [cytosol]
   Genes: WP_092784779.1 and WP_092784782.1 and WP_092784785.1

75. Copper transport via ABC system (Cuabc), EC 3.6.3.4
   ATP [cytosol] + H2O [cytosol] + Cu2+ [extracellular space] -> ADP [cytosol] + Cu2+ [cytosol] + H+ [cytosol] + Phosphate [cytosol]
   Genes: WP_092781449.1

76. Copper export via ATPase (Cut1), EC 3.6.3.4
   ATP [cytosol] + Cu2+ [cytosol] + H2O [cytosol] -> ADP [cytosol] + H+ [cytosol] + Phosphate [cytosol] + Cu2+ [extracellular space]
   Genes: WP_092781449.1 or WP_092784764.1

77. Nitrite transport in via proton symport, reversible (NO2t2r)
   H+ [extracellular space] + Nitrite [extracellular space] <-> H+ [cytosol] + Nitrite [cytosol]

78. Nitrate transport in via nitrite antiport (NO3t7)
   Nitrite [cytosol] + Nitrate [extracellular space] -> Nitrate [cytosol] + Nitrite [extracellular space]
   Genes: WP_092782026.1

Genes: WP_092774312.1, WP_092781361.1, WP_092778203.1, WP_092778205.1, WP_092778207.1, WP_092778209.1, WP_092785387.1, WP_092781449.1, WP_092784764.1, WP_092774690.1, WP_092780884.1, WP_092786306.1, WP_092786498.1, WP_092786500.1, WP_092781116.1, WP_092785407.1, WP_092785409.1, WP_092785593.1, WP_092775493.1, WP_092775495.1, WP_092775496.1, WP_092781489.1, WP_092782075.1, WP_092784152.1, WP_092778037.1, WP_092778021.1, WP_092779577.1, WP_092784779.1, WP_092784782.1, WP_092784785.1, WP_092774861.1, WP_092774758.1, WP_092785597.1, WP_092786364.1, WP_092774649.1, WP_092779200.1, WP_092782026.1, WP_092785236.1, WP_092781617.1, WP_092783558.1, WP_092784276.1, WP_092780013.1, WP_092785772.1, WP_092785939.1, WP_092779380.1, WP_092778781.1, WP_092775631.1